Pathway: Selenocompound metabolism - Clostridium cellulovorans
KEGG pathway ccb00450
Organism: Clostridium cellulovorans (Prokaryotes > Bacteria > Clostridia > Clostridium)
Derived from the reference map by orthology, which does not show that the pathway is active here.
Class: Metabolism > Metabolism of other amino acids

Reactions:
- Selenate => Adenylyl selenate. ATP + Selenate <=> Diphosphate + Adenylyl selenate (R04929, EC 2.7.7.4). Catalysed by sulfate adenylyltransferase subunit 1: Clocel_0528; sulfate adenylyltransferase subunit 2: Clocel_0527.
- L-Selenocysteine => L-Selenocystathionine. O-Phosphorylhomoserine + L-Selenocysteine <=> L-Selenocystathionine + Orthophosphate (R04944, EC 2.5.1.48). Catalysed by cystathionine gamma-synthase: Clocel_3476.
- L-Selenocystathionine => Selenohomocysteine. L-Selenocystathionine + H2O <=> Selenohomocysteine + Ammonia + Pyruvate (R04941, EC 4.4.1.13). Catalysed by cysteine-S-conjugate beta-lyase: Clocel_3477.
- Selenohomocysteine => L-Selenomethionine. Selenohomocysteine + 5-Methyltetrahydropteroyltri-L-glutamate <=> L-Selenomethionine + Tetrahydropteroyltri-L-glutamate (R09365, EC 2.1.1.13). Catalysed by 5-methyltetrahydrofolate--homocysteine methyltransferase: Clocel_2896; methionine synthase / methylenetetrahydrofolate reductase (NADH): Clocel_0504.
- L-Selenomethionine => Selenomethionyl-tRNA(Met). ATP + L-Selenomethionine + tRNA(Met) <=> AMP + Diphosphate + Selenomethionyl-tRNA(Met) (R04773, EC 6.1.1.10). Catalysed by methionyl-tRNA synthetase: Clocel_0271, Clocel_0932, Clocel_3257.
- L-Selenocysteine => L-Selenocystathionine. O-Succinyl-L-homoserine + L-Selenocysteine <=> L-Selenocystathionine + Succinate (R04946, EC 2.5.1.48). Catalysed by cystathionine gamma-synthase: Clocel_3476.
- Selenite => Hydrogen selenide. Hydrogen selenide + 3 NADP+ + 3 H2O <=> Selenite + 3 NADPH + 5 H+ (R03596, EC 1.8.1.9). Catalysed by thioredoxin reductase (NADPH): Clocel_4213, Clocel_1682, Clocel_3681.
- Methylselenic acid => Methaneselenol. 2 NADPH + 2 H+ + Methylselenic acid <=> 2 NADP+ + 2 H2O + Methaneselenol (R09372, EC 1.8.1.9). Catalysed by thioredoxin reductase (NADPH): Clocel_4213, Clocel_1682, Clocel_3681.
